L-threonine degradation via oxydo-reductase pathway in Intrasporangium chromatireducens Q5-1

Class: Amino-acid degradation. Proteins placed by automatic annotation (unreviewed entries).

Sub-pathway: glycine from L-threonine
Step 1 of 2: L-threonine 3-dehydrogenase (EC 1.1.1.103). Genes: tdh (N864_07135, W9GRE9)
  L-threonine + NAD(+) = (2S)-2-amino-3-oxobutanoate + NADH + H(+) [RHEA:13161]
Step 2 of 2: glycine C-acetyltransferase (EC 2.3.1.29). Genes: kbl (N864_16315, W9GJK6)
  glycine + acetyl-CoA = (2S)-2-amino-3-oxobutanoate + CoA [RHEA:20736]
